Tetrahydrofolate biosynthesis in Homoserinimonas aerilata

Class: Cofactor biosynthesis. Proteins placed by automatic annotation (unreviewed entries).

Sub-pathway: 2-amino-4-hydroxy-6-hydroxymethyl-7,8-dihydropteridine diphosphate from 7,8-dihydroneopterin triphosphate
Step 3 of 4: dihydroneopterin aldolase (EC 4.1.2.25). Genes: FB562_2571 (A0A542Y1N0)
  7,8-dihydroneopterin = 6-hydroxymethyl-7,8-dihydropterin + glycolaldehyde [RHEA:10540]
Step 4 of 4: 2-amino-4-hydroxy-6-hydroxymethyldihydropteridine diphosphokinase (EC 2.7.6.3). Genes: FB562_2570 (A0A542Y1U3)
  6-hydroxymethyl-7,8-dihydropterin + ATP = (7,8-dihydropterin-6-yl)methyl diphosphate + AMP + H(+) [RHEA:11412]

Sub-pathway: 7,8-dihydrofolate from 2-amino-4-hydroxy-6-hydroxymethyl-7,8-dihydropteridine diphosphate and 4-aminobenzoate
Step 1 of 2: dihydropteroate synthase (EC 2.5.1.15). Genes: FB562_2572 (A0A542Y1N6)
  (7,8-dihydropterin-6-yl)methyl diphosphate + 4-aminobenzoate = 7,8-dihydropteroate + diphosphate [RHEA:19949]

Sub-pathway: 5,6,7,8-tetrahydrofolate from 7,8-dihydrofolate
Step 1 of 1: dihydrofolate reductase (EC 1.5.1.3). Genes: FB562_1477 (A0A542YJW3)
  (6S)-5,6,7,8-tetrahydrofolate + NADP(+) = 7,8-dihydrofolate + NADPH + H(+) [RHEA:15009]

Not placed at a step:
Other members. Genes: FB562_0102 (A0A542YG55)
